IMP biosynthesis via de novo pathway in Plasmodium ovale

Class: Purine metabolism. Proteins placed by automatic annotation (unreviewed entries).

Sub-pathway: 5-amino-1-(5-phospho-D-ribosyl)imidazole-4-carboxamide from 5-amino-1-(5-phospho-D-ribosyl)imidazole-4-carboxylate
Step 2 of 2: adenylosuccinate lyase (EC 4.3.2.2). Genes: ASL (POCGH01_04023200, A0A1D3RDB8)
  (2S)-2-[5-amino-1-(5-phospho-beta-D-ribosyl)imidazole-4-carboxamido]succinate = 5-amino-1-(5-phospho-beta-D-ribosyl)imidazole-4-carboxamide + fumarate [RHEA:23920]
  N(6)-(1,2-dicarboxyethyl)-AMP = fumarate + AMP [RHEA:16853]
